# Pavir.5KG118300 targets

Organism: Panicum virgatum
Source: PlantRegMap

Genes with the motif in their promoter (1194):
Pavir.3KG062200, Pavir.1NG439500, Pavir.J505500, Pavir.J256600, Pavir.2KG100100, Pavir.7KG381900, Pavir.4KG285500, Pavir.5KG245100, Pavir.3KG424800, Pavir.3NG222500, Pavir.5KG344700, Pavir.5KG675700, Pavir.9KG304300, Pavir.9NG441600, Pavir.4KG399000, Pavir.9NG538900, Pavir.3KG302700, Pavir.3NG236000, Pavir.5KG608500, Pavir.9NG754900, Pavir.9KG473900, Pavir.1KG542200, Pavir.1NG086900, Pavir.9NG523200, Pavir.6KG364200,
Pavir.6KG145600, Pavir.5KG408300, Pavir.3KG093000, Pavir.5NG574400, Pavir.4NG214600, Pavir.4NG081400, Pavir.9NG851900, Pavir.9KG618400, Pavir.5KG265600, Pavir.4NG237100, Pavir.3KG240800, Pavir.7NG309700, Pavir.5KG293700, Pavir.1NG143000, Pavir.J571600, Pavir.J486900, Pavir.9KG187300, Pavir.9NG846600, Pavir.7NG054700, Pavir.2NG330600, Pavir.6NG144900, Pavir.3KG547800, Pavir.3KG462200, Pavir.2KG596600, Pavir.8NG307100,
Pavir.9KG529700, Pavir.J279500, Pavir.4NG209700, Pavir.5KG052900, Pavir.3KG402000, Pavir.8NG035700, Pavir.9NG433400, Pavir.9KG522100, Pavir.6KG302200, Pavir.3KG336800, Pavir.J630700, Pavir.5NG272500, Pavir.J579300, Pavir.8NG141900, Pavir.9NG377800, Pavir.9KG166500, Pavir.5KG070300, Pavir.1KG156400, Pavir.8NG052600, Pavir.9KG531900, Pavir.2NG119100, Pavir.2NG047900, Pavir.2NG218200, Pavir.6NG363400, Pavir.2NG253400,
Pavir.2NG409100, Pavir.8KG112200, Pavir.4KG244100, Pavir.8NG093700, Pavir.2KG142100, Pavir.1NG553700, Pavir.3KG137700, Pavir.3NG029700, Pavir.8KG173400, Pavir.J510300, Pavir.9NG030600, Pavir.9NG469500, Pavir.7KG371600, Pavir.5KG326600, Pavir.9NG283200, Pavir.1NG257300, Pavir.5NG080100, Pavir.9NG756000, Pavir.6KG117400, Pavir.3KG033700, Pavir.3KG133200, Pavir.4KG366200, Pavir.2KG300100, Pavir.5KG527300, Pavir.8KG016200,
Pavir.5KG146200, Pavir.6NG265000, Pavir.9KG472100, Pavir.6KG013300, Pavir.6NG150200, Pavir.5KG330700, Pavir.1KG358700, Pavir.5KG013000, Pavir.3KG124600, Pavir.3KG176800, Pavir.2KG334900, Pavir.6KG226100, Pavir.J235900, Pavir.2NG454800, Pavir.6NG179100, Pavir.4KG294900, Pavir.4KG073500, Pavir.2KG026600, Pavir.1NG365900, Pavir.8NG231200, Pavir.5NG140900, Pavir.6KG034900, Pavir.7NG286500, Pavir.7NG092800, Pavir.6KG111800,
Pavir.4KG004800, Pavir.1KG191300, Pavir.9NG593800, Pavir.3NG267900, Pavir.2NG149400, Pavir.1KG066400, Pavir.J226400, Pavir.3NG194100, Pavir.4NG158800, Pavir.5KG198700, Pavir.5NG073200, Pavir.2NG083400, Pavir.4KG172800, Pavir.1KG167900, Pavir.6KG100400, Pavir.2KG009400, Pavir.5KG403400, Pavir.4KG137500, Pavir.3NG318700, Pavir.4KG038800, Pavir.2NG599000, Pavir.9NG453900, Pavir.3KG498700, Pavir.7NG263800, Pavir.3KG117800,
Pavir.5KG081300, Pavir.8KG202600, Pavir.8KG361700, Pavir.1KG153800, Pavir.1KG356600, Pavir.6NG162900, Pavir.2KG192200, Pavir.7KG106700, Pavir.7KG354900, Pavir.J153800, Pavir.9NG494500, Pavir.3NG285900, Pavir.8KG060300, Pavir.3KG309100, Pavir.9KG443000, Pavir.3NG027000, Pavir.J076800, Pavir.3KG445200, Pavir.6NG080400, Pavir.8NG141300, Pavir.5KG006400, Pavir.4KG084800, Pavir.9NG740700, Pavir.1KG404200, Pavir.8KG177600,
Pavir.5KG270400, Pavir.4NG041600, Pavir.5NG224900, Pavir.8NG186000, Pavir.J429100, Pavir.7NG395500, Pavir.2NG036300, Pavir.6KG198100, Pavir.1KG273500, Pavir.J611200, Pavir.J636700, Pavir.2NG493500, Pavir.8KG347200, Pavir.7NG329200, Pavir.J696600, Pavir.1NG184600, Pavir.8KG156400, Pavir.6KG199100, Pavir.9NG183500, Pavir.5NG323500, Pavir.6NG316100, Pavir.9KG371700, Pavir.4NG013200, Pavir.2NG537100, Pavir.5KG133000,
Pavir.4KG292300, Pavir.5NG600300, Pavir.J631300, Pavir.9NG612200, Pavir.3KG109900, Pavir.7NG245300, Pavir.5KG712600, Pavir.4NG213800, Pavir.6KG123300, Pavir.2NG537300, Pavir.9NG631600, Pavir.2KG527300, Pavir.5KG622700, Pavir.4KG130600, Pavir.6NG147600, Pavir.7NG153200, Pavir.9KG099200, Pavir.2KG417600, Pavir.9KG394100, Pavir.3NG027400, Pavir.8KG125000, Pavir.9NG819600, Pavir.5KG390700, Pavir.8KG092500, Pavir.3KG368000,
Pavir.5NG539500, Pavir.7NG268500, Pavir.4KG058400, Pavir.J289800, Pavir.7NG392500, Pavir.3NG029600, Pavir.9NG463900, Pavir.4NG311300, Pavir.1KG193000, Pavir.3NG046200, Pavir.4NG190200, Pavir.4KG318100, Pavir.9NG351100, Pavir.6NG223000, Pavir.8KG344500, Pavir.3KG078400, Pavir.4NG295900, Pavir.7NG092900, Pavir.1KG338200, Pavir.8KG381600, Pavir.6KG350200, Pavir.7KG405000, Pavir.7NG043900, Pavir.5NG283800, Pavir.3KG162100,
Pavir.6KG166000, Pavir.6NG291900, Pavir.J159100, Pavir.8NG268300, Pavir.5KG603300, Pavir.9NG054300, Pavir.5KG294600, Pavir.2NG329200, Pavir.2KG038000, Pavir.7NG378600, Pavir.7KG134100, Pavir.9NG036200, Pavir.3KG252000, Pavir.5KG767700, Pavir.1KG128500, Pavir.2KG148600, Pavir.5NG081000, Pavir.1NG054300, Pavir.2NG492500, Pavir.2KG039100, Pavir.4KG048500, Pavir.5NG533800, Pavir.2NG513200, Pavir.7NG046800, Pavir.5KG270200,
Pavir.1NG451800, Pavir.1NG064000, Pavir.1NG208500, Pavir.J158000, Pavir.5KG267200, Pavir.J292300, Pavir.4NG009700, Pavir.4KG294600, Pavir.4NG009900, Pavir.3NG004300, Pavir.2KG103200, Pavir.5KG689500, Pavir.6KG182900, Pavir.2KG266900, Pavir.9KG436300, Pavir.6NG025000, Pavir.2NG379300, Pavir.1KG101700, Pavir.8NG160500, Pavir.7NG438900, Pavir.8NG154000, Pavir.J122200, Pavir.9NG240900, Pavir.3NG074700, Pavir.J785900,
Pavir.5KG132900, Pavir.1NG119900, Pavir.3NG000800, Pavir.7NG433200, Pavir.8KG098100, Pavir.9NG623300, Pavir.2KG212600, Pavir.9NG706100, Pavir.2NG607400, Pavir.1NG105800, Pavir.1KG301900, Pavir.8NG209100, Pavir.8KG003100, Pavir.7KG106100, Pavir.7NG233800, Pavir.J527400, Pavir.1KG179800, Pavir.9NG721000, Pavir.4NG001800, Pavir.7KG384500, Pavir.2NG195100, Pavir.1KG487200, Pavir.3KG086700, Pavir.5NG545700, Pavir.4NG192800,
Pavir.8NG312100, Pavir.5KG150400, Pavir.9KG087900, Pavir.3KG168700, Pavir.4NG006800, Pavir.1NG001600, Pavir.5KG713800, Pavir.9NG850900, Pavir.5KG653600, Pavir.9KG153700, Pavir.3KG436600, Pavir.9KG106900, Pavir.3KG222600, Pavir.3KG233900, Pavir.4NG261500, Pavir.5KG373700, Pavir.3NG071200, Pavir.9NG117000, Pavir.7NG321600, Pavir.3KG049000, Pavir.9NG399200, Pavir.4KG010900, Pavir.5KG259500, Pavir.4NG253500, Pavir.6KG291600,
Pavir.7KG054200, Pavir.2KG094800, Pavir.4NG275900, Pavir.9NG830300, Pavir.7NG386500, Pavir.2NG498600, Pavir.2NG319600, Pavir.9NG033400, Pavir.3KG433400, Pavir.9NG694800, Pavir.6NG036500, Pavir.5NG282400, Pavir.9KG566200, Pavir.6KG198500, Pavir.J510000, Pavir.9NG307400, Pavir.6NG120000, Pavir.1KG068100, Pavir.8KG223500, Pavir.1KG056300, Pavir.4NG103400, Pavir.2NG288300, Pavir.9NG169000, Pavir.4KG303900, Pavir.4KG228000,
Pavir.5NG215700, Pavir.3KG429600, Pavir.8KG117700, Pavir.7NG024000, Pavir.5NG216800, Pavir.5KG244700, Pavir.2KG337900, Pavir.8KG150600, Pavir.9KG401600, Pavir.7NG057600, Pavir.6NG209600, Pavir.1NG012700, Pavir.4KG165600, Pavir.2NG318400, Pavir.3NG061000, Pavir.7NG434300, Pavir.9NG812300, Pavir.5NG344500, Pavir.9KG404900, Pavir.3NG101900, Pavir.2KG386400, Pavir.2NG170100, Pavir.8NG129300, Pavir.1NG410600, Pavir.8KG376300,
Pavir.3NG093100, Pavir.7NG191900, Pavir.4KG300200, Pavir.3NG313100, Pavir.2NG390500, Pavir.5NG456800, Pavir.3KG127100, Pavir.1KG191500, Pavir.J550000, Pavir.2KG273800, Pavir.1NG556500, Pavir.5KG373600, Pavir.2NG242100, Pavir.3KG193000, Pavir.6NG104100, Pavir.9NG043600, Pavir.4NG329800, Pavir.6NG149300, Pavir.6KG316200, Pavir.9NG453800, Pavir.8NG190800, Pavir.9NG284000, Pavir.9KG170800, Pavir.1NG056100, Pavir.6KG037500,
Pavir.7NG010900, Pavir.6NG128300, Pavir.9NG039800, Pavir.2NG080100, Pavir.1KG270100, Pavir.3KG465800, Pavir.9NG698000, Pavir.1NG249800, Pavir.6KG017400, Pavir.2KG399500, Pavir.5KG683500, Pavir.4NG288000, Pavir.7KG109900, Pavir.1KG240400, Pavir.9NG172500, Pavir.J555100, Pavir.5NG307600, Pavir.7NG020900, Pavir.5KG128500, Pavir.1KG485100, Pavir.4NG062100, Pavir.2NG324700, Pavir.8NG036400, Pavir.9KG208800, Pavir.9NG126200,
Pavir.5KG519800, Pavir.1KG461200, Pavir.2NG549300, Pavir.9NG255200, Pavir.3KG344900, Pavir.1NG524400, Pavir.7NG220500, Pavir.5KG368800, Pavir.5KG126500, Pavir.7KG039400, Pavir.5KG442700, Pavir.6KG389600, Pavir.7KG058800, Pavir.4KG402600, Pavir.4KG277500, Pavir.4NG313600, Pavir.8NG029400, Pavir.6NG151700, Pavir.5NG372900, Pavir.4KG043900, Pavir.9NG148800, Pavir.J565500, Pavir.3NG253200, Pavir.9NG293100, Pavir.7KG279000,
Pavir.8KG300500, Pavir.5KG529500, Pavir.6KG193200, Pavir.2KG391400, Pavir.6NG027200, Pavir.9NG082200, Pavir.J493600, Pavir.7KG296100, Pavir.9NG432600, Pavir.1KG133000, Pavir.2NG361300, Pavir.5NG257600, Pavir.9NG106000, Pavir.2KG347200, Pavir.3KG568200, Pavir.7NG211400, Pavir.6NG318600, Pavir.3KG332800, Pavir.J706600, Pavir.8NG036100, Pavir.3KG386600, Pavir.9NG050600, Pavir.8NG058100, Pavir.6KG086600, Pavir.7KG281100,
Pavir.8KG070900, Pavir.7NG135600, Pavir.9NG674100, Pavir.8NG328000, Pavir.2KG173500, Pavir.1KG094200, Pavir.5NG118800, Pavir.3KG349100, Pavir.1KG114700, Pavir.9KG438800, Pavir.9NG754600, Pavir.5KG000700, Pavir.2NG024300, Pavir.1KG002000, Pavir.9NG566300, Pavir.2KG044000, Pavir.5KG249100, Pavir.5KG552300, Pavir.J666400, Pavir.9KG058200, Pavir.7NG387900, Pavir.3KG176000, Pavir.4NG151600, Pavir.2NG452000, Pavir.9NG511700,
Pavir.4NG130800, Pavir.2KG549600, Pavir.3NG311600, Pavir.J558100, Pavir.9KG178900, Pavir.9NG215400, Pavir.7NG190300, Pavir.J469900, Pavir.7NG188100, Pavir.2NG379100, Pavir.3KG097300, Pavir.5NG223400, Pavir.6NG147500, Pavir.3KG490000, Pavir.6NG193300, Pavir.8KG242500, Pavir.5KG136200, Pavir.5KG582800, Pavir.8KG026500, Pavir.6KG105400, Pavir.1KG275200, Pavir.1KG537400, Pavir.6NG208900, Pavir.2NG530000, Pavir.2NG263200,
Pavir.6KG216100, Pavir.4KG063300, Pavir.2NG590000, Pavir.3KG247700, Pavir.5KG309800, Pavir.1KG043900, Pavir.1NG037600, Pavir.3NG067100, Pavir.8KG281800, Pavir.1NG352900, Pavir.5NG573500, Pavir.9NG492100, Pavir.5NG281100, Pavir.5KG130800, Pavir.1NG110100, Pavir.5KG270000, Pavir.8NG050800, Pavir.2KG232400, Pavir.9NG463600, Pavir.5KG350800, Pavir.2NG499600, Pavir.J668100, Pavir.6NG007300, Pavir.1KG471600, Pavir.2KG135700,
Pavir.3KG469100, Pavir.8NG140700, Pavir.7NG005400, Pavir.5KG740200, Pavir.5NG172600, Pavir.7NG136900, Pavir.4NG229100, Pavir.5KG449200, Pavir.4NG071300, Pavir.2KG163100, Pavir.5NG640200, Pavir.1NG218000, Pavir.1NG100600, Pavir.7KG218700, Pavir.2NG408400, Pavir.5NG467900, Pavir.3NG048900, Pavir.3NG048400, Pavir.J371000, Pavir.2NG400500, Pavir.4KG379600, Pavir.8NG133700, Pavir.2KG588400, Pavir.6KG226300, Pavir.9NG820300,
Pavir.5KG716900, Pavir.1NG488800, Pavir.9KG056100, Pavir.3KG183400, Pavir.1KG248100, Pavir.8KG335400, Pavir.5KG685700, Pavir.8NG158600, Pavir.3KG110300, Pavir.J311700, Pavir.1NG096900, Pavir.5KG460500, Pavir.4KG091600, Pavir.2NG419700, Pavir.6KG401600, Pavir.1NG414600, Pavir.4KG180900, Pavir.5NG310100, Pavir.2NG329300, Pavir.7KG029300, Pavir.J262800, Pavir.1KG134100, Pavir.6NG060400, Pavir.3NG025500, Pavir.1NG492500,
Pavir.J259600, Pavir.5KG605200, Pavir.1NG507300, Pavir.4KG036800, Pavir.2NG225500, Pavir.7KG057600, Pavir.7NG011600, Pavir.8NG180300, Pavir.5NG400300, Pavir.5KG779600, Pavir.4KG091500, Pavir.2KG199100, Pavir.6NG344800, Pavir.8NG206300, Pavir.1KG542500, Pavir.7NG084400, Pavir.1KG273600, Pavir.9KG193200, Pavir.5KG053400, Pavir.1KG224200, Pavir.8NG323900, Pavir.1NG228500, Pavir.J144000, Pavir.4KG151300, Pavir.4KG172900,
Pavir.5NG061300, Pavir.2KG231800, Pavir.2NG057400, Pavir.4KG294500, Pavir.6NG295200, Pavir.1KG401700, Pavir.2NG241400, Pavir.5KG758800, Pavir.1KG550600, Pavir.2KG391300, Pavir.3KG214300, Pavir.2NG255300, Pavir.1NG308500, Pavir.2NG016200, Pavir.5NG294600, Pavir.1NG164700, Pavir.7NG069000, Pavir.1NG545200, Pavir.1NG241800, Pavir.2KG188300, Pavir.5KG003200, Pavir.9NG687600, Pavir.5KG309400, Pavir.8KG085000, Pavir.1NG263600,
Pavir.9NG551200, Pavir.2KG284800, Pavir.9NG015700, Pavir.5KG529400, Pavir.3NG323300, Pavir.5NG613300, Pavir.8KG353400, Pavir.2KG163700, Pavir.5NG226800, Pavir.4NG228100, Pavir.2KG210600, Pavir.1KG054100, Pavir.J140700, Pavir.6KG264500, Pavir.J179200, Pavir.9NG241800, Pavir.6NG172600, Pavir.5KG250800, Pavir.J345100, Pavir.5KG279100, Pavir.9NG098800, Pavir.6KG286800, Pavir.1NG184100, Pavir.6KG332500, Pavir.9NG440400,
Pavir.2NG285600, Pavir.9KG274700, Pavir.6KG132100, Pavir.3KG094200, Pavir.2NG333900, Pavir.7KG246900, Pavir.1KG461900, Pavir.4KG061100, Pavir.5KG542100, Pavir.9NG279200, Pavir.4KG121600, Pavir.8KG141700, Pavir.5KG581300, Pavir.1KG197800, Pavir.1NG057300, Pavir.2NG166500, Pavir.2KG384800, Pavir.4NG176900, Pavir.9KG097100, Pavir.9NG194800, Pavir.1KG439200, Pavir.2NG309900, Pavir.7KG381800, Pavir.8NG084400, Pavir.1NG558400,
Pavir.3KG520300, Pavir.2NG638900, Pavir.4KG304500, Pavir.5NG392000, Pavir.9NG221100, Pavir.J452300, Pavir.4KG230500, Pavir.9KG655800, Pavir.3KG559200, Pavir.3KG340300, Pavir.7KG034600, Pavir.9KG540300, Pavir.9KG617100, Pavir.7KG221400, Pavir.5KG751200, Pavir.9KG030900, Pavir.1KG114000, Pavir.5KG446900, Pavir.5KG262100, Pavir.9NG216700, Pavir.5KG233200, Pavir.5KG390100, Pavir.1KG218900, Pavir.7NG444700, Pavir.J305700,
Pavir.2NG429500, Pavir.2NG449000, Pavir.9NG631400, Pavir.2NG644600, Pavir.5NG179900, Pavir.9KG221100, Pavir.J280500, Pavir.1KG416500, Pavir.J697500, Pavir.6NG058600, Pavir.6NG126000, Pavir.6KG090500, Pavir.2NG452600, Pavir.9KG113700, Pavir.7NG174500, Pavir.7KG158000, Pavir.4NG343700, Pavir.7NG068000, Pavir.2NG411000, Pavir.2NG472300, Pavir.6KG385100, Pavir.4KG049200, Pavir.1KG416200, Pavir.3NG055100, Pavir.5KG270700,
Pavir.8NG230600, Pavir.J409600, Pavir.2NG476900, Pavir.6NG257100, Pavir.8NG082600, Pavir.7NG432000, Pavir.4KG175000, Pavir.7NG341700, Pavir.4KG347800, Pavir.9KG416300, Pavir.1KG552100, Pavir.7NG433300, Pavir.2NG209400, Pavir.2NG070200, Pavir.8KG187300, Pavir.6KG352200, Pavir.7KG429500, Pavir.2KG336000, Pavir.5NG425400, Pavir.1KG469400, Pavir.1KG357700, Pavir.9KG343600, Pavir.2KG230700, Pavir.8KG010800, Pavir.8KG394800,
Pavir.9NG164600, Pavir.8KG377400, Pavir.1NG426900, Pavir.5KG411000, Pavir.5KG263300, Pavir.1KG095200, Pavir.5KG440700, Pavir.9NG482200, Pavir.1NG509100, Pavir.5NG494600, Pavir.5NG263400, Pavir.1NG553000, Pavir.7KG355900, Pavir.3NG212700, Pavir.9KG616200, Pavir.9NG765900, Pavir.5KG013100, Pavir.5NG647300, Pavir.9NG034600, Pavir.2NG555100, Pavir.2NG570800, Pavir.8NG113900, Pavir.3NG107300, Pavir.1NG524100, Pavir.2KG233000,
Pavir.6KG301300, Pavir.8NG345200, Pavir.9NG472800, Pavir.J110500, Pavir.4NG242200, Pavir.9NG428200, Pavir.9KG296500, Pavir.2NG122900, Pavir.2NG472200, Pavir.3NG066600, Pavir.9NG808900, Pavir.1NG256800, Pavir.5KG199600, Pavir.2NG001600, Pavir.9NG450900, Pavir.9NG098700, Pavir.9NG759300, Pavir.6NG057300, Pavir.7NG182800, Pavir.4KG010600, Pavir.2NG561300, Pavir.6NG140800, Pavir.7NG408100, Pavir.5KG708700, Pavir.4NG128700,
Pavir.6KG067800, Pavir.2KG547900, Pavir.9NG264800, Pavir.1NG480400, Pavir.8KG283400, Pavir.J721700, Pavir.2NG073500, Pavir.7NG010500, Pavir.2NG398700, Pavir.9KG297900, Pavir.1NG083600, Pavir.6KG400600, Pavir.8KG088700, Pavir.1KG543100, Pavir.9NG154000, Pavir.7KG178000, Pavir.2KG593700, Pavir.8KG098000, Pavir.5NG300400, Pavir.7KG126600, Pavir.1KG014000, Pavir.J322900, Pavir.3NG234000, Pavir.8KG117600, Pavir.7NG316600,
Pavir.6KG237300, Pavir.3KG213000, Pavir.9NG151700, Pavir.1NG368600, Pavir.3NG282600, Pavir.6NG046900, Pavir.9KG608800, Pavir.5KG004000, Pavir.3KG158700, Pavir.9KG319500, Pavir.9KG553800, Pavir.2NG189500, Pavir.5KG239400, Pavir.9NG380000, Pavir.5NG076100, Pavir.3KG323100, Pavir.5KG256000, Pavir.J182800, Pavir.9KG194000, Pavir.5NG194900, Pavir.6KG098200, Pavir.2NG429900, Pavir.1KG018200, Pavir.2NG391400, Pavir.9KG157100,
Pavir.1NG060300, Pavir.6KG125500, Pavir.5NG522300, Pavir.8NG068600, Pavir.4KG016300, Pavir.5NG098800, Pavir.9NG412100, Pavir.3NG034100, Pavir.9NG721500, Pavir.6KG032900, Pavir.1KG278900, Pavir.3KG397100, Pavir.J525300, Pavir.4NG140700, Pavir.J664900, Pavir.4NG032000, Pavir.7KG296000, Pavir.1KG106200, Pavir.3NG068800, Pavir.5NG363700, Pavir.J383600, Pavir.6KG342800, Pavir.4NG134600, Pavir.4NG315700, Pavir.6NG180800,
Pavir.5KG148000, Pavir.5KG554200, Pavir.5KG528900, Pavir.2NG633000, Pavir.6KG293600, Pavir.2KG410400, Pavir.6NG172100, Pavir.5NG298600, Pavir.9KG530400, Pavir.2NG076900, Pavir.6KG027100, Pavir.8KG086300, Pavir.5NG170400, Pavir.8NG284300, Pavir.2NG168400, Pavir.7NG250500, Pavir.3KG188800, Pavir.7KG280600, Pavir.9NG327400, Pavir.8KG148100, Pavir.9KG003100, Pavir.4NG261000, Pavir.3NG326700, Pavir.5KG584900, Pavir.7NG323300,
Pavir.2NG039200, Pavir.1KG138400, Pavir.7NG167700, Pavir.7NG372500, Pavir.5KG274000, Pavir.6KG085500, Pavir.6NG052100, Pavir.8KG343000, Pavir.4KG127900, Pavir.J105400, Pavir.6KG397200, Pavir.9NG338900, Pavir.9NG351000, Pavir.9KG177800, Pavir.J706500, Pavir.9NG511200, Pavir.6NG069000, Pavir.9KG478400, Pavir.7NG347700, Pavir.8KG250300, Pavir.7KG082200, Pavir.7NG168400, Pavir.J689700, Pavir.J492900, Pavir.3KG504600,
Pavir.9KG112800, Pavir.8NG289700, Pavir.9KG384000, Pavir.3NG282900, Pavir.3NG127700, Pavir.J405700, Pavir.4KG183700, Pavir.J213200, Pavir.4KG345700, Pavir.1KG300900, Pavir.3KG564700, Pavir.8KG168000, Pavir.1NG270600, Pavir.3KG524700, Pavir.1NG557900, Pavir.3NG013400, Pavir.9NG269900, Pavir.3NG251700, Pavir.7NG324700, Pavir.9NG816600, Pavir.5KG557500, Pavir.5NG508900, Pavir.9NG732700, Pavir.3NG167200, Pavir.1NG408700,
Pavir.1NG537700, Pavir.3KG411000, Pavir.6KG017600, Pavir.3KG156800, Pavir.7KG289000, Pavir.8NG214800, Pavir.6KG404800, Pavir.8KG353300, Pavir.2KG238300, Pavir.8KG145500, Pavir.9NG473700, Pavir.1NG284600, Pavir.7NG408300, Pavir.1NG170200, Pavir.6NG147800, Pavir.J116200, Pavir.2NG194400, Pavir.3KG455800, Pavir.J095200, Pavir.5KG499300, Pavir.3KG051800, Pavir.9NG751400, Pavir.4KG294200, Pavir.1KG404600, Pavir.9NG363400,
Pavir.2NG639000, Pavir.3KG338600, Pavir.6KG102300, Pavir.8NG205400, Pavir.J520600, Pavir.1KG552900, Pavir.2NG022100, Pavir.3KG385000, Pavir.J108500, Pavir.1NG078700, Pavir.1KG370100, Pavir.3NG100100, Pavir.8KG140100, Pavir.1NG146900, Pavir.4KG403600, Pavir.3NG198800, Pavir.9NG366300, Pavir.8NG322500, Pavir.1NG472000, Pavir.4NG176800, Pavir.5NG032200, Pavir.2KG297600, Pavir.2NG279200, Pavir.2NG604400, Pavir.2NG272500,
Pavir.1NG429100, Pavir.6NG310700, Pavir.5NG637600, Pavir.9NG743300, Pavir.6NG365700, Pavir.8KG201700, Pavir.6NG106500, Pavir.1NG155100, Pavir.5NG351300, Pavir.9NG648100, Pavir.6NG004700, Pavir.6KG065000, Pavir.9KG079800, Pavir.4NG190100, Pavir.5KG719500, Pavir.4KG335400, Pavir.J609400, Pavir.2NG021000, Pavir.6NG366400, Pavir.9NG470900, Pavir.1NG014000, Pavir.5KG781500, Pavir.8NG202100, Pavir.1KG416300, Pavir.6KG302700,
Pavir.1KG224300, Pavir.6KG229400, Pavir.5KG163900, Pavir.7KG238700, Pavir.1NG216400, Pavir.7KG118100, Pavir.9KG342800, Pavir.7NG103900, Pavir.2KG255300, Pavir.3KG436100, Pavir.2KG432200, Pavir.4KG194000, Pavir.8KG124100, Pavir.2KG409900, Pavir.9NG438100, Pavir.8KG273300, Pavir.J157900, Pavir.7NG134200, Pavir.9NG215500, Pavir.9KG379100, Pavir.3NG020100, Pavir.1KG148700, Pavir.2NG419600, Pavir.6NG312900, Pavir.5NG339100,
Pavir.8NG238500, Pavir.5KG022700, Pavir.9KG495600, Pavir.6KG192300, Pavir.8NG330100, Pavir.5KG016600, Pavir.6KG322300, Pavir.2KG090700, Pavir.9NG404400, Pavir.9NG766700, Pavir.1NG199900, Pavir.5KG189300, Pavir.9KG138700, Pavir.9KG553900, Pavir.5KG078700, Pavir.2KG213600, Pavir.9KG287500, Pavir.6NG089900, Pavir.3KG144100, Pavir.4KG040500, Pavir.8KG211500, Pavir.6KG176700, Pavir.9NG446300, Pavir.2NG200300, Pavir.5KG161200,
Pavir.2NG545500, Pavir.6KG305900, Pavir.6NG306600, Pavir.9NG064800, Pavir.1NG454100, Pavir.1NG270900, Pavir.6KG340500, Pavir.J173900, Pavir.J459400, Pavir.5NG029600, Pavir.5KG647300, Pavir.2NG234300, Pavir.9KG455600, Pavir.5KG371600, Pavir.6KG295800, Pavir.J441800, Pavir.8NG333900, Pavir.8KG330900, Pavir.4KG066500, Pavir.8NG140800, Pavir.5KG646500, Pavir.2NG344100, Pavir.6KG189200, Pavir.4KG085300, Pavir.7NG084800,
Pavir.9KG082600, Pavir.2NG122100, Pavir.3NG222200, Pavir.2NG554100, Pavir.5NG603700, Pavir.7KG197100, Pavir.2NG403600, Pavir.8KG188700, Pavir.J680900, Pavir.2KG222600, Pavir.2NG552700, Pavir.9NG732800, Pavir.3NG253400, Pavir.1KG033900, Pavir.7NG068300, Pavir.1KG296500, Pavir.4NG054700, Pavir.6NG088700, Pavir.9NG063200, Pavir.1NG025500, Pavir.5NG080000, Pavir.5KG208200, Pavir.1KG412300, Pavir.2NG084400, Pavir.9KG110000,
Pavir.7KG395900, Pavir.2NG049500, Pavir.7KG326700, Pavir.2KG145000, Pavir.J679900, Pavir.7KG126200, Pavir.2KG325500, Pavir.5KG364500, Pavir.6KG182000, Pavir.1KG156600, Pavir.5KG232200, Pavir.9KG237900, Pavir.5KG552700, Pavir.J772000, Pavir.9NG772700, Pavir.7KG295100, Pavir.9KG439700, Pavir.9NG481400, Pavir.6KG240900
